MapMan bin: Protein biosynthesis > ribosome biogenesis > large ribosomal subunit (LSU) > LSU processome > pre-60S ribosomal subunit nuclear assembly
Species: Triticum aestivum
Database: MapMan bin assignment (PLAZA 5.0)
Identifier: 17.1.2.2.1
Parent bin: Protein biosynthesis > ribosome biogenesis > large ribosomal subunit (LSU) > LSU processome
Child terms with annotated genes: Protein biosynthesis > ribosome biogenesis > large ribosomal subunit (LSU) > LSU processome > pre-60S ribosomal subunit nuclear assembly > assembly factor (SSF1) (3); Protein biosynthesis > ribosome biogenesis > large ribosomal subunit (LSU) > LSU processome > pre-60S ribosomal subunit nuclear assembly > PES-BOP1-WDR12 (PeBoW) complex (9); Protein biosynthesis > ribosome biogenesis > large ribosomal subunit (LSU) > LSU processome > pre-60S ribosomal subunit nuclear assembly > ARPF2-ARRS1 assembly complex (11); Protein biosynthesis > ribosome biogenesis > large ribosomal subunit (LSU) > LSU processome > pre-60S ribosomal subunit nuclear assembly > assembly factor (NLE) (3); Protein biosynthesis > ribosome biogenesis > large ribosomal subunit (LSU) > LSU processome > pre-60S ribosomal subunit nuclear assembly > assembly factor (RID3) (3); Protein biosynthesis > ribosome biogenesis > large ribosomal subunit (LSU) > LSU processome > pre-60S ribosomal subunit nuclear assembly > regulatory GTPase (NOG1) (8); Protein biosynthesis > ribosome biogenesis > large ribosomal subunit (LSU) > LSU processome > pre-60S ribosomal subunit nuclear assembly > regulatory GTPase (NUG2) (3); Protein biosynthesis > ribosome biogenesis > large ribosomal subunit (LSU) > LSU processome > pre-60S ribosomal subunit nuclear assembly > assembly factor (NOP4) (2); Protein biosynthesis > ribosome biogenesis > large ribosomal subunit (LSU) > LSU processome > pre-60S ribosomal subunit nuclear assembly > assembly factor (NSA1) (3); Protein biosynthesis > ribosome biogenesis > large ribosomal subunit (LSU) > LSU processome > pre-60S ribosomal subunit nuclear assembly > assembly factor (RPF1) (3); Protein biosynthesis > ribosome biogenesis > large ribosomal subunit (LSU) > LSU processome > pre-60S ribosomal subunit nuclear assembly > assembly factor (EBP2) (4); Protein biosynthesis > ribosome biogenesis > large ribosomal subunit (LSU) > LSU processome > pre-60S ribosomal subunit nuclear assembly > assembly factor (NOP16) (3); Protein biosynthesis > ribosome biogenesis > large ribosomal subunit (LSU) > LSU processome > pre-60S ribosomal subunit nuclear assembly > assembly factor (NOP15) (6); Protein biosynthesis > ribosome biogenesis > large ribosomal subunit (LSU) > LSU processome > pre-60S ribosomal subunit nuclear assembly > assembly factor (SMO4) (3); Protein biosynthesis > ribosome biogenesis > large ribosomal subunit (LSU) > LSU processome > pre-60S ribosomal subunit nuclear assembly > regulatory GTPase (NUG1/NSN1) (3)

Protein biosynthesis > ribosome biogenesis > large ribosomal subunit (LSU) > LSU processome > pre-60S ribosomal subunit nuclear assembly > assembly factor (SSF1) (3):
LOC123085977, LOC123092014, LOC123097511

Protein biosynthesis > ribosome biogenesis > large ribosomal subunit (LSU) > LSU processome > pre-60S ribosomal subunit nuclear assembly > PES-BOP1-WDR12 (PeBoW) complex (9):
- LOC123113088 (ribosome biogenesis protein BOP1 homolog)
- LOC123090784 (pescadillo homolog)
- LOC123188035 (ribosome biogenesis protein WDR12 homolog)
- LOC123087180 (pescadillo homolog)
- LOC123052172 (ribosome biogenesis protein WDR12 homolog)
- LOC123095791 (pescadillo homolog)
- LOC123122608 (ribosome biogenesis protein BOP1 homolog)
- LOC123044296 (ribosome biogenesis protein WDR12 homolog)
- LOC123104805 (ribosome biogenesis protein BOP1 homolog)

Protein biosynthesis > ribosome biogenesis > large ribosomal subunit (LSU) > LSU processome > pre-60S ribosomal subunit nuclear assembly > ARPF2-ARRS1 assembly complex (11):
- LOC123105272 (ribosome production factor 2 homolog)
- LOC123121526 (ribosome production factor 2 homolog)
- LOC123107573 (ribosome biogenesis regulatory protein homolog)
- LOC123188799 (ribosome biogenesis regulatory protein homolog)
- LOC123132018 (ribosome biogenesis regulatory protein homolog)
- LOC123111959 (ribosome production factor 2 homolog)
- LOC123103742 (ribosome production factor 2 homolog)
- LOC123117083 (ribosome production factor 2 homolog)
- LOC123123065 (ribosome production factor 2 homolog)
- LOC123136005 (ribosome biogenesis regulatory protein homolog)
- LOC123180189 (ribosome biogenesis regulatory protein homolog)

Protein biosynthesis > ribosome biogenesis > large ribosomal subunit (LSU) > LSU processome > pre-60S ribosomal subunit nuclear assembly > assembly factor (NLE) (3):
- LOC123071068 (notchless protein homolog)
- LOC123150001 (notchless protein homolog)
- LOC123183425 (notchless protein homolog)

Protein biosynthesis > ribosome biogenesis > large ribosomal subunit (LSU) > LSU processome > pre-60S ribosomal subunit nuclear assembly > assembly factor (RID3) (3):
- LOC123148102 (protein ROOT INITIATION DEFECTIVE 3)
- LOC123159741 (protein ROOT INITIATION DEFECTIVE 3)
- LOC123166236 (protein ROOT INITIATION DEFECTIVE 3)

Protein biosynthesis > ribosome biogenesis > large ribosomal subunit (LSU) > LSU processome > pre-60S ribosomal subunit nuclear assembly > regulatory GTPase (NOG1) (8):
TraesCS5B03G0841500 TraesCS5A03G0812000 LOC123095678 LOC123119279 TraesCS7A03G0377300 TraesCS7D03G0361800 LOC123102097 LOC123158655

Protein biosynthesis > ribosome biogenesis > large ribosomal subunit (LSU) > LSU processome > pre-60S ribosomal subunit nuclear assembly > regulatory GTPase (NUG2) (3):
LOC123144247, LOC123132643, LOC123110674

Protein biosynthesis > ribosome biogenesis > large ribosomal subunit (LSU) > LSU processome > pre-60S ribosomal subunit nuclear assembly > assembly factor (NOP4) (2):
LOC123105484, LOC123123267

Protein biosynthesis > ribosome biogenesis > large ribosomal subunit (LSU) > LSU processome > pre-60S ribosomal subunit nuclear assembly > assembly factor (NSA1) (3):
- LOC123044729 (WD repeat-containing protein 74)
- LOC123052587 (WD repeat-containing protein 74)
- LOC123188531 (WD repeat-containing protein DDB_G0290555)

Protein biosynthesis > ribosome biogenesis > large ribosomal subunit (LSU) > LSU processome > pre-60S ribosomal subunit nuclear assembly > assembly factor (RPF1) (3):
LOC123166624, LOC123150023, LOC123087878

Protein biosynthesis > ribosome biogenesis > large ribosomal subunit (LSU) > LSU processome > pre-60S ribosomal subunit nuclear assembly > assembly factor (EBP2) (4):
- LOC123088102 (probable rRNA-processing protein EBP2 homolog)
- LOC123093454 (probable rRNA-processing protein EBP2 homolog)
- TraesCS4D03G0716700
- LOC123166846 (probable rRNA-processing protein EBP2 homolog)

Protein biosynthesis > ribosome biogenesis > large ribosomal subunit (LSU) > LSU processome > pre-60S ribosomal subunit nuclear assembly > assembly factor (NOP16) (3):
LOC123053093 LOC123129787 LOC123181787

Protein biosynthesis > ribosome biogenesis > large ribosomal subunit (LSU) > LSU processome > pre-60S ribosomal subunit nuclear assembly > assembly factor (NOP15) (6):
LOC123188037, LOC123142957, LOC123135399, LOC123131602, LOC123044299, LOC123049045

Protein biosynthesis > ribosome biogenesis > large ribosomal subunit (LSU) > LSU processome > pre-60S ribosomal subunit nuclear assembly > assembly factor (SMO4) (3):
LOC123111285, LOC123180399, LOC123190882

Protein biosynthesis > ribosome biogenesis > large ribosomal subunit (LSU) > LSU processome > pre-60S ribosomal subunit nuclear assembly > regulatory GTPase (NUG1/NSN1) (3):
- LOC123187418 (guanine nucleotide-binding protein-like NSN1)
- LOC123043620 (guanine nucleotide-binding protein-like NSN1)
- LOC123051498 (guanine nucleotide-binding protein-like NSN1)
